Photosynthesis > photophosphorylation > photosystem I > assembly and maintenance > assembly factor (Y3IP1)
Saccharum spontaneum, MapMan bin assignment (PLAZA 5.0)

Identifier: 1.1.4.3.6
Parent bin: Photosynthesis > photophosphorylation > photosystem I > assembly and maintenance

Genes assigned to this bin (4):
- Sspon.03G0025470-1A
- Sspon.03G0030400-2C
- Sspon.03G0030400-1P
- Sspon.03G0030400-1B
